A KEGG organism pathway
Organism: Virgibacillus halodenitrificans (Prokaryotes > Bacteria > Bacilli > Virgibacillus)
Projected from a reference pathway through KEGG orthologs, so not all of it need apply to this organism.

Reactions
* Malonyl-CoA + Acyl-carrier protein => Malonyl-[acyl-carrier protein]. Malonyl-CoA + Acyl-carrier protein <=> CoA + Malonyl-[acyl-carrier protein] (R01626, EC 2.3.1.39). Catalysed by [acyl-carrier-protein] S-malonyltransferase: BME96_10930.
* Apo-[acyl-carrier protein] => Acyl-carrier protein. CoA + Apo-[acyl-carrier protein] <=> Adenosine 3',5'-bisphosphate + Acyl-carrier protein (R01625, EC 2.7.8.7). Catalysed by holo-[acyl-carrier protein] synthase: BME96_02320.

Other genes on the map
* BME96_10920: acyl carrier protein [K02078]

This pathway is Mycolic acid biosynthesis - Virgibacillus halodenitrificans.
KEGG pathway vhl00074
Class: Metabolism > Lipid metabolism
